Arginine and proline metabolism in Pseudoalteromonas luteoviolacea S4054249
Subsystem of EMBL GEMs Pseudoalteromonas luteoviolacea S4054249, a genome-scale metabolic model of Pseudoalteromonas luteoviolacea S4054249. It holds 39 reactions and 38 genes.
The model file names no subsystems; reactions are grouped by the subsystem or pathway that their identifiers have in BiGG, VMH, KEGG or MetaCyc, so a group may be only a fragment of its pathway.

- N2-Acetyl-L-ornithine + H2O => Acetate + Ornithine in the cytosol. Acetylornithine deacetylase (EC 3.5.1.16), encoded by WP_046355674.1.
- Carbamoyl phosphate + Ornithine <=> L-Citrulline + H+ + Phosphate in the cytosol. Ornithine carbamoyltransferase (EC 2.1.3.3), encoded by WP_046355671.1.
- L-Aspartate + ATP + L-Citrulline => AMP + N(omega)-(L-Arginino)succinate + H+ + Diphosphate in the cytosol. Argininosuccinate synthase (EC 6.3.4.5), encoded by WP_046355669.1 or WP_046355670.1.
- N(omega)-(L-Arginino)succinate <=> L-Arginine + Fumarate in the cytosol. Argininosuccinate lyase (EC 4.3.2.1), encoded by WP_046355669.1.
- L-Arginine + H+ => Agmatine + CO2 in the cytosol. Arginine decarboxylase (EC 4.1.1.19), encoded by WP_080928446.1.
- Agmatine + H2O => Putrescine + Urea in the cytosol. Agmatinase (EC 3.5.3.11), encoded by WP_046358053.1.
- 2-Oxoglutarate + Putrescine => 4-Aminobutanal + L-Glutamate in the cytosol. Putrescine Transaminase (EC 2.6.1.82), encoded by WP_052961068.1.
- Acetyl-CoA + L-Glutamate => N-Acetyl-L-glutamate + CoA + H+ in the cytosol. N-acetylglutamate synthase (EC 2.3.1.1), encoded by WP_046356351.1.
- N-Acetyl-L-glutamate + ATP => N-Acetyl-L-glutamyl 5-phosphate + ADP in the cytosol. Acetylglutamate kinase (EC 2.7.2.8), encoded by WP_046355672.1.
- N-Acetyl-L-glutamate 5-semialdehyde + NADP+ + Phosphate <=> N-Acetyl-L-glutamyl 5-phosphate + H+ + NADPH in the cytosol. N-acetyl-g-glutamyl-phosphate reductase (EC 1.2.1.38), encoded by WP_046355673.1.
- N2-Acetyl-L-ornithine + 2-Oxoglutarate <=> N-Acetyl-L-glutamate 5-semialdehyde + L-Glutamate in the cytosol. Acetylornithine transaminase (EC 2.6.1.11), encoded by WP_046356037.1 or WP_046358087.1 or WP_046358304.1.
- N-Acetyl-L-glutamate 5-semialdehyde + H2O => Acetate + L-Glutamate 5-semialdehyde in the cytosol. N-acetylornithine deacetylase, encoded by WP_046355674.1.
- L-Glutamate 5-semialdehyde => 1-Pyrroline-5-carboxylate + H+ + H2O in the cytosol. L-glutamate 5-semialdehyde dehydratase (spontaneous), spontaneous (no gene).
- 1-Pyrroline-5-carboxylate + 2 H2O + NAD+ => L-Glutamate + H+ + NADH in the cytosol. 1-pyrroline-5-carboxylate dehydrogenase (EC 1.5.1.12), encoded by WP_046356146.1.
- ATP + L-Glutamate => ADP + L-Glutamate 5-phosphate in the cytosol. Glutamate 5-kinase (EC 2.7.2.11), encoded by WP_046355681.1.
- L-Glutamate 5-phosphate + H+ + NADPH => L-Glutamate 5-semialdehyde + NADP+ + Phosphate in the cytosol. Glutamate-5-semialdehyde dehydrogenase (EC 1.2.1.41), encoded by WP_046357989.1.
- L-Glutamate + 2-keto-4-methylthiobutyrate => 2-Oxoglutarate + L-Methionine in the cytosol. 2-keto-4-methylthiobutyrate transamination (EC 2.6.1.5, 2.6.1.57), no gene assigned.
- 2-Oxoglutarate + Ornithine => L-Glutamate + L-Glutamate 5-semialdehyde in the cytosol. Ornithine transaminase (EC 2.6.1.13), encoded by WP_046356037.1 or WP_052961068.1.
- 2-Oxoglutarate + N2-Succinyl-L-ornithine => L-Glutamate + N2-Succinyl-L-glutamate 5-semialdehyde in the cytosol. Succinylornithine transaminase (EC 2.6.1.81), encoded by WP_046356175.1 or WP_046358087.1 or WP_046358304.1.
- H2O + NAD+ + N2-Succinyl-L-glutamate 5-semialdehyde => 2 H+ + NADH + N2-Succinyl-L-glutamate in the cytosol. Succinylglutamic semialdehyde dehydrogenase (EC 1.2.1.71), encoded by WP_046358306.1.
- H2O + N2-Succinyl-L-glutamate => L-Glutamate + Succinate in the cytosol. Succinylglutamate desuccinylase (EC 3.5.1.96), encoded by WP_046356274.1.
- 1-Pyrroline-5-carboxylate + 2 H+ + NADPH => NADP+ + L-Proline in the cytosol. Pyrroline-5-carboxylate reductase (EC 1.5.1.2), encoded by WP_046354531.1.
- FAD + L-Proline => 1-Pyrroline-5-carboxylate + FADH2 + H+ in the cytosol. Proline dehydrogenase (EC 1.5.99.8), encoded by WP_046356146.1.
- S-Adenosylmethioninamine + Putrescine => 5-Methylthioadenosine + H+ + Spermidine in the cytosol. Spermidine synthase (EC 2.5.1.16), encoded by WP_046357840.1 or WP_052960979.1.
- 5-Methylthioadenosine + H2O => 5-Methylthio-D-ribose + Adenine in the cytosol. Methylthioadenosine nucleosidase (EC 3.2.2.9), encoded by WP_046356866.1.
- 5-Methylthio-D-ribose + ATP => ADP + H+ + 5-Methylthio-5-deoxy-D-ribose 1-phosphate in the cytosol. 5-methylthioribose kinase (EC 2.7.1.100), encoded by WP_046354262.1.
- 5-Methylthio-5-deoxy-D-ribose 1-phosphate <=> 5-Methylthio-5-deoxy-D-ribulose 1-phosphate in the cytosol. 5-methylthioribose-1-phosphate isomerase (EC 5.3.1.23), encoded by WP_046354261.1.
- 5-Methylthio-5-deoxy-D-ribulose 1-phosphate => H2O + 2,3-diketo-5-methylthio-1-phosphopentane in the cytosol. 5-Methylthio-5-deoxy-D-ribulose 1-phosphate dehydratase (EC 4.2.1.109), encoded by WP_046354258.1.
- 3 H2O + 2 NAD+ + 2,3-diketo-5-methylthio-1-phosphopentane => Formate + 4 H+ + 2 NADH + Phosphate + 2-keto-4-methylthiobutyrate in the cytosol. 2,3-diketo-5-methylthio-1-phosphopentane degradation reaction, no gene assigned.
- ATP + Reduced glutathione + Spermidine => ADP + Glutathionylspermidine + H+ + Phosphate in the cytosol. Glutathionylspermidine synthetase (EC 6.3.1.8, 6.3.1.9), encoded by WP_046356521.1.
- Glutathionylspermidine + H2O => Reduced glutathione + Spermidine in the cytosol. Glutathionylspermidine amidase (EC 3.5.1.-, 3.5.1.78), encoded by WP_046356521.1.
- L-Arginine + Succinyl-CoA => CoA + H+ + N2-Succinyl-L-arginine in the cytosol. Arginine succinyltransferase (EC 2.3.1.109), encoded by WP_046358305.1.
- 2 H+ + 2 H2O + N2-Succinyl-L-arginine => CO2 + 2 Ammonium + N2-Succinyl-L-ornithine in the cytosol. Succinylarginine dihydrolase (EC 3.5.3.23), encoded by WP_046356175.1 or WP_046358304.1.
- S-Adenosyl-L-methionine + H+ => S-Adenosylmethioninamine + CO2 in the cytosol. Adenosylmethionine decarboxylase (EC 4.1.1.50), encoded by WP_046356323.1 or WP_046358308.1.
- H2O + L-Prolinylglycine => Glycine + L-Proline in the cytosol. Aminopeptidase (pro-gly), encoded by WP_046354495.1 or WP_046355013.1 or WP_046357025.1 or WP_046358106.1.
- L-Arginine + H+ => Agmatine + CO2 in the periplasm. Arginine decarboxylase (EC 4.1.1.19), encoded by WP_080928446.1.
- 2 ATP + L-Glutamine + H2O + Bicarbonate => 2 ADP + Carbamoyl phosphate + L-Glutamate + 2 H+ + Phosphate in the cytosol. Carbamoyl-phosphate synthase (glutamine-hydrolysing) (EC 6.3.5.5), encoded by WP_039609524.1 or WP_039611702.1 or WP_046355379.1 or (WP_039609524.1 and WP_046355379.1).
- H2O + NAD+ + Succinic semialdehyde => 2 H+ + NADH + Succinate in the cytosol. Succinate-semialdehyde dehydrogenase (NAD) (EC 1.2.1.24), encoded by WP_046357977.1.
- H2O + NADP+ + Succinic semialdehyde => 2 H+ + NADPH + Succinate in the cytosol. Succinate-semialdehyde dehydrogenase (NADP) (EC 1.2.1.79), encoded by WP_046357977.1.

Genes: WP_046355672.1, WP_046356351.1, WP_046355674.1, WP_046356037.1, WP_046358087.1, WP_046358304.1, WP_046356323.1, WP_046358308.1, WP_046358053.1, WP_046355673.1, WP_046354495.1, WP_046355013.1, WP_046357025.1, WP_046358106.1, WP_080928446.1, WP_046355669.1, WP_046355670.1, WP_046358305.1, WP_039609524.1, WP_039611702.1, WP_046355379.1, WP_046357989.1, WP_046355681.1, WP_046356521.1, WP_046354258.1, WP_046356866.1, WP_046354261.1, WP_046354262.1, WP_046355671.1, WP_052961068.1, WP_046356146.1, WP_046354531.1, WP_046356175.1, WP_046356274.1, WP_046358306.1, WP_046357840.1, WP_052960979.1, WP_046357977.1